A KEGG organism pathway
Organism: Schistocerca gregaria (desert locust) (Eukaryotes > Animals > Insects > other Insecta)
Projected from a reference pathway through KEGG orthologs, so not all of it need apply to this organism.

## Reaction sequence 1
1) sn-Glycerol 3-phosphate => 1-Acyl-sn-glycerol 3-phosphate. sn-Glycerol 3-phosphate + Acyl-CoA <=> 1-Acyl-sn-glycerol 3-phosphate + CoA (R00851, EC 2.3.1.15). Catalysed by glycerol-3-phosphate O-acyltransferase 3/4: Gpat4 (126278979).
2) 1-Acyl-sn-glycerol 3-phosphate => Phosphatidate. Phosphatidate + CoA <=> 1-Acyl-sn-glycerol 3-phosphate + Acyl-CoA (R02241, EC 2.3.1.51). Catalysed by lysophosphatidate acyltransferase: 126298774; lysophosphatidic acid acyltransferase / lysophosphatidylinositol acyltransferase: 126285405.
3) Phosphatidate => 1,2-Diacyl-sn-glycerol. Phosphatidate + H2O <=> 1,2-Diacyl-sn-glycerol + Orthophosphate (R02239, EC 3.1.3.4). Catalysed by phospholipid phosphatase: 126273080; diacylglycerol diphosphate phosphatase / phosphatidate phosphatase: 126268302.
4) 1,2-Diacyl-sn-glycerol => Triacylglycerol. Triacylglycerol + CoA <=> 1,2-Diacyl-sn-glycerol + Acyl-CoA (R02251, EC 2.3.1.20). Catalysed by diacylglycerol O-acyltransferase 1: mdy (126272294).

## Further reactions
- 1-Acylglycerol => Glycerol. 1-Acylglycerol + H2O <=> Glycerol + Fatty acid (R01351, EC 3.1.1.23). Catalysed by abhydrolase domain-containing protein 16A: 126365921.
- Glycerol => sn-Glycerol 3-phosphate. ATP + Glycerol <=> ADP + sn-Glycerol 3-phosphate (R00847, EC 2.7.1.30). Catalysed by glycerol kinase: Gk1 (126266706), mri (126268113), 126329925, 126335794, 126335847.
- 1-Acylglycerol => 1,2-Diacyl-sn-glycerol. Acyl-CoA + 1-Acylglycerol <=> CoA + 1,2-Diacyl-sn-glycerol (R03755, EC 2.3.1.22). Catalysed by 2-acylglycerol O-acyltransferase 2: 126266824; DGAT1/2-independent enzyme synthesizing storage lipids: 126278968.
- 1,2-Diacyl-sn-glycerol => Phosphatidate. ATP + 1,2-Diacyl-sn-glycerol <=> ADP + Phosphatidate (R02240, EC 2.7.1.107). Catalysed by diacylglycerol kinase (ATP): 126267225, rdgA (126282166), 126298407, 126334721.
- 1-Acylglycerol => 1,2-Diacyl-sn-glycerol. 2,3-Dehydroacyl-CoA + 1-Acylglycerol <=> CoA + 1,2-Diacyl-sn-glycerol (R03756, EC 2.3.1.22). Catalysed by 2-acylglycerol O-acyltransferase 2: 126266824; DGAT1/2-independent enzyme synthesizing storage lipids: 126278968.
- Glycerol <=> D-Glyceraldehyde. Glycerol + NAD+ <=> D-Glyceraldehyde + NADH + H+ (R01036, EC 1.1.1.21). Catalysed by aldehyde reductase: 126283956, 126283957, 126283958, 126283959, 126287659, 126319934, 126357545.
- D-Glyceraldehyde <=> D-Glycerate. D-Glyceraldehyde + NAD+ + H2O <=> D-Glycerate + NADH + H+ (R01752, EC 1.2.1.3). Catalysed by aldehyde dehydrogenase (NAD+): Aldh (126281446), 126282043, 126282050; aldehyde dehydrogenase family 9 member A1: 126364944; aldehyde dehydrogenase family 7 member A1: 126266840, 126350022.
- D-Glycerate => 2-Phospho-D-glycerate. D-Glycerate + ATP <=> 2-Phospho-D-glycerate + ADP (R08572, EC 2.7.1.165). Catalysed by glycerate 2-kinase: 126278316.
- Glycerol <=> D-Glyceraldehyde. Glycerol + NADP+ <=> D-Glyceraldehyde + NADPH + H+ (R01041, EC 1.1.1.2, 1.1.1.21). Catalysed by alcohol dehydrogenase (NADP+): 126278359, 126291486, 126291661, 126291778, 126291848, 126291893, 126292108, 126292305, 126293251, 126293292, 126293293, 126293333, 126334694, 126335271, 126335394; aldehyde reductase: 126283956, 126283957, 126283958, 126283959, 126287659, 126319934, 126357545.

Name of this pathway: Glycerolipid metabolism - Schistocerca gregaria (desert locust)
KEGG pathway sgre00561
Class: Metabolism > Lipid metabolism

## Modules complete in this genome
- Triacylglycerol biosynthesis (M00089)
